RNA biosynthesis > transcriptional regulation > transcription factor (TUB)
Daucus carota, MapMan bin assignment (PLAZA 5.0)

Identifier: 15.5.21
Parent bin: RNA biosynthesis > transcriptional regulation

Genes assigned to this bin (7):
- DCAR_013158
- DCAR_030566
- DCAR_024614
- DCAR_001134
- DCAR_012426
- DCAR_025536
- DCAR_019538
